Organism: Kocuria tytonicola. Proteins placed by automatic annotation (unreviewed entries).

Sub-pathway: 5-phospho-alpha-D-ribose 1-diphosphate from D-ribose 5-phosphate (route I)
Step 1 of 1: ribose-phosphate diphosphokinase (EC 2.7.6.1). Genes: prs (EAE32_08970, A0A3L9L7A1)
  D-ribose 5-phosphate + ATP = 5-phospho-alpha-D-ribose 1-diphosphate + AMP + H(+) [RHEA:15609]

Pathway: 5-phospho-alpha-D-ribose 1-diphosphate biosynthesis (metabolic intermediate biosynthesis) in Kocuria tytonicola.
